23S rRNA modification in Candidatus Micrarchaeota archaeon

Genome GCA_021654395.1 (Other_Archaea); 1 of 12 orthologous groups present.

- RlmE, 23S rRNA U2552 (ribose-2'-O)-methylase RlmE/FtsJ (COG0293; EC 2.1.1.166): ARM1_0444 (BCS90987.1, 309 aa)
Not found in this genome: RlmF (COG3129), RlmH (COG1576), RlmJ (COG2961), RlmK (COG1092), RlmL (COG0116), RlmM (COG2933), RlmN (COG0820), RlhA (COG0826), RluA (COG0564), MrnC (COG1939), YhaM (COG3481)
